Pathway: Glycine, serine and threonine metabolism - Echinicola strongylocentroti
KEGG pathway est00260
Organism: Echinicola strongylocentroti (Prokaryotes > Bacteria > Bacteroidota > Echinicola)
Projected from a reference pathway through KEGG orthologs, so not all of it need apply to this organism.
Class: Metabolism > Amino acid metabolism

Serine is derived from 3-phospho-D-glycerate, an intermediate of glycolysis, and glycine is derived from serine. Threonine is an essential amino acid, which animals cannot synthesize. In bacteria and plants, threonine is derived from aspartate.

## Threonine biosynthesis, aspartate => homoserine => threonine (module M00018, complete in this genome)
1. L-Aspartate => 4-Phospho-L-aspartate. ATP + L-Aspartate <=> ADP + 4-Phospho-L-aspartate (R00480, EC 2.7.2.4). Catalysed by aspartate kinase: DN752_12725, DN752_15130; bifunctional aspartokinase / homoserine dehydrogenase 1: DN752_15675.
2. 4-Phospho-L-aspartate => L-Aspartate 4-semialdehyde. L-Aspartate 4-semialdehyde + Orthophosphate + NADP+ <=> 4-Phospho-L-aspartate + NADPH + H+ (R02291, EC 1.2.1.11). Catalysed by aspartate-semialdehyde dehydrogenase: DN752_09910.
3. L-Aspartate 4-semialdehyde <=> L-Homoserine. L-Homoserine + NAD+ <=> L-Aspartate 4-semialdehyde + NADH + H+ (R01773, EC 1.1.1.3). Catalysed by homoserine dehydrogenase: DN752_01740; bifunctional aspartokinase / homoserine dehydrogenase 1: DN752_15675. Alternatively: L-Homoserine + NADP+ <=> L-Aspartate 4-semialdehyde + NADPH + H+ (R01775, EC 1.1.1.3). Catalysed by homoserine dehydrogenase: DN752_01740; bifunctional aspartokinase / homoserine dehydrogenase 1: DN752_15675.
4. L-Homoserine => O-Phospho-L-homoserine. ATP + L-Homoserine <=> ADP + O-Phospho-L-homoserine (R01771, EC 2.7.1.39). Catalysed by homoserine kinase: DN752_15680.
5. O-Phospho-L-homoserine => L-Threonine. O-Phospho-L-homoserine + H2O <=> L-Threonine + Orthophosphate (R01466, EC 4.2.3.1). Catalysed by threonine synthase: DN752_15685.

## Glycine cleavage system (module M00621, complete in this genome)
1. Glycine + Lipoylprotein <=> [Protein]-S8-aminomethyldihydrolipoyllysine + CO2 (R03425, EC 1.4.4.2). Catalysed by glycine cleavage system P protein (glycine dehydrogenase): gcvP (DN752_10065).
2. [Protein]-S8-aminomethyldihydrolipoyllysine + Tetrahydrofolate <=> Dihydrolipoylprotein + 5,10-Methylenetetrahydrofolate + Ammonia (R04125, EC 2.1.2.10). Catalysed by glycine cleavage system T protein (aminomethyltransferase): gcvT (DN752_07015).
3. Dihydrolipoylprotein => Lipoylprotein. Dihydrolipoylprotein + NAD+ <=> Lipoylprotein + NADH + H+ (R03815, EC 1.8.1.4). Catalysed by dihydrolipoyl dehydrogenase: lpdA (DN752_06195), lpdA (DN752_10200).
4. From the substrate of step 2: Glycine + Tetrahydrofolate => Ammonia + 5,10-Methylenetetrahydrofolate. Glycine + Tetrahydrofolate + NAD+ <=> 5,10-Methylenetetrahydrofolate + Ammonia + CO2 + NADH + H+ (R01221, EC 1.4.1.27). Catalysed by glycine cleavage system P protein (glycine dehydrogenase): gcvP; dihydrolipoyl dehydrogenase: lpdA; glycine cleavage system T protein (aminomethyltransferase): gcvT; glycine cleavage system H protein: gcvH (DN752_04105).

## Cysteine biosynthesis, homocysteine + serine => cysteine (module M00338, complete in this genome)
1. L-Serine + L-Homocysteine => L-Cystathionine. L-Serine + L-Homocysteine <=> L-Cystathionine + H2O (R01290, EC 4.2.1.22). Catalysed by cystathionine beta-synthase: DN752_06430.
2. L-Cystathionine <=> L-Cysteine. L-Cystathionine + H2O <=> L-Cysteine + Ammonia + 2-Oxobutanoate (R01001, EC 4.4.1.1). Catalysed by cystathionine gamma-lyase: DN752_16050.

## Serine biosynthesis, glycerate-3P => serine (module M00020, partly present)
1. 3-Phospho-D-glycerate <=> 3-Phosphonooxypyruvate. 3-Phospho-D-glycerate + NAD+ <=> 3-Phosphonooxypyruvate + NADH + H+ (R01513, EC 1.1.1.95). Catalysed by D-3-phosphoglycerate dehydrogenase / 2-oxoglutarate reductase: DN752_07455, DN752_20235.
2. 3-Phosphonooxypyruvate <=> O-Phospho-L-serine. O-Phospho-L-serine + 2-Oxoglutarate <=> 3-Phosphonooxypyruvate + L-Glutamate (R04173, EC 2.6.1.52). Catalysed by phosphoserine aminotransferase: DN752_15005.
3. O-Phospho-L-serine => L-Serine. Reaction R00582. No gene is listed for this step.

## Further reactions
  Glycine <=> L-Serine. 5,10-Methylenetetrahydrofolate + Glycine + H2O <=> Tetrahydrofolate + L-Serine (R00945, EC 2.1.2.1). Catalysed by glycine hydroxymethyltransferase: glyA (DN752_11965).
  L-Serine => Pyruvate. L-Serine <=> Pyruvate + Ammonia (R00220, EC 4.3.1.17, 4.3.1.19). Catalysed by L-serine dehydratase: sdaAA (DN752_09355), sdaAB (DN752_20505); threonine dehydratase: DN752_01570.
  Glycine => Glyoxylate. Glycine + H2O + Oxygen <=> Glyoxylate + Ammonia + Hydrogen peroxide (R00366, EC 1.4.3.3). Catalysed by D-amino-acid oxidase: DN752_15970.
  Glycine <=> L-2-Amino-3-oxobutanoic acid. Acetyl-CoA + Glycine <=> CoA + L-2-Amino-3-oxobutanoic acid (R00371, EC 2.3.1.29). Catalysed by glycine C-acetyltransferase: DN752_03365, kbl (DN752_07265).
  L-Threonine => 2-Oxobutanoate. L-Threonine <=> 2-Oxobutanoate + Ammonia (R00996, EC 4.3.1.19). Catalysed by threonine dehydratase: DN752_01570.
  L-Serine => L-Cysteine. L-Serine + Hydrogen sulfide <=> L-Cysteine + H2O (R00891, EC 4.2.1.22). Catalysed by cystathionine beta-synthase: DN752_06430.
  L-Serine => Phosphatidylserine. CDP-diacylglycerol + L-Serine <=> CMP + Phosphatidylserine (R01800, EC 2.7.8.8). Catalysed by CDP-diacylglycerol---serine O-phosphatidyltransferase: pssA (DN752_20470).
  L-Serine => L-Tryptophan. L-Serine + Indoleglycerol phosphate <=> L-Tryptophan + D-Glyceraldehyde 3-phosphate + H2O (R02722, EC 4.2.1.20). Catalysed by tryptophan synthase alpha chain: DN752_18575; tryptophan synthase beta chain: trpB (DN752_18570).
  D-Glycerate <=> Hydroxypyruvate. D-Glycerate + NAD+ <=> Hydroxypyruvate + NADH + H+ (R01388, EC 1.1.1.81). Catalysed by glyoxylate/hydroxypyruvate reductase: DN752_00950.
  D-Glycerate <=> Hydroxypyruvate. D-Glycerate + NADP+ <=> Hydroxypyruvate + NADPH + H+ (R01392, EC 1.1.1.79, 1.1.1.81). Catalysed by glyoxylate/hydroxypyruvate reductase: DN752_00950.
  D-Glycerate => 2-Phospho-D-glycerate. D-Glycerate + ATP <=> 2-Phospho-D-glycerate + ADP (R08572, EC 2.7.1.165). Catalysed by glycerate 2-kinase: DN752_03785.
  2-Phospho-D-glycerate <=> 3-Phospho-D-glycerate (R01518, EC 5.4.2.12). Catalysed by 2,3-bisphosphoglycerate-independent phosphoglycerate mutase: DN752_10430.

## Compounds on the reference map, across all species
CO2; Ammonia; Pyruvate; Glycine; Glyoxylate; L-Aspartate; L-Serine; L-Tryptophan; L-Cysteine; Tetrahydrofolate; 2-Oxobutanoate; Choline; 5,10-Methylenetetrahydrofolate; Hydroxypyruvate; L-Threonine; 3-Phospho-D-glycerate; Sarcosine; D-Glycerate; L-Homoserine; Creatine; 5-Aminolevulinate; L-Aspartate 4-semialdehyde; Methylglyoxal; Betaine aldehyde; Guanidinoacetate; 2-Phospho-D-glycerate; Betaine; D-Serine; 1,3-Diaminopropane; O-Phospho-L-serine; N,N-Dimethylglycine; O-Phospho-L-homoserine; [Protein]-S8-aminomethyldihydrolipoyllysine; Aminoacetone; Lipoylprotein; L-Cystathionine; Phosphatidylserine; Dihydrolipoylprotein; 4-Phospho-L-aspartate; (R)-1-Aminopropan-2-ol; 3-Phosphonooxypyruvate; L-2,4-Diaminobutanoate; L-2-Amino-3-oxobutanoic acid; L-Allothreonine; Ectoine; N(gamma)-Acetyldiaminobutyrate; 5-Hydroxyectoine; N(alpha)-Acetyl-L-2,4-diaminobutyrate

## Modules complete in this genome
  Cysteine biosynthesis, homocysteine + serine => cysteine (M00338)
  Threonine biosynthesis, aspartate => homoserine => threonine (M00018)
  Glycine cleavage system (M00621)

## Related pathways
  Glycolysis / Gluconeogenesis; Citrate cycle (TCA cycle); Purine metabolism; Alanine, aspartate and glutamate metabolism; Cysteine and methionine metabolism; Valine, leucine and isoleucine biosynthesis; Lysine biosynthesis; Arginine and proline metabolism; Cyanoamino acid metabolism; D-Amino acid metabolism; Glycerophospholipid metabolism; Sphingolipid metabolism; Pyruvate metabolism; Glyoxylate and dicarboxylate metabolism; Propanoate metabolism; Methane metabolism; Porphyrin metabolism; Sulfur metabolism
